Pathway: ABC transporters - Poecilia mexicana (shortfin molly)
KEGG pathway pmei02010
Organism: Poecilia mexicana (shortfin molly) (Eukaryotes > Animals > Fishes > other Teleostei)
The steps and any description are KEGG's general ones. This genome's genes are matched to them by orthology.
Class: Environmental Information Processing > Membrane transport

Genes
  cftr (106931684): cystic fibrosis transmembrane conductance regulator [K05031; EC 5.6.1.6]
  abcc8 (106916767): ATP-binding cassette subfamily C (CFTR/MRP) member 8 [K05032]
  abcc9 (106926974): ATP-binding cassette subfamily C (CFTR/MRP) member 9 [K05033]
  abca2 (106905642): ATP-binding cassette, subfamily A (ABC1), member 2 [K05642]
  abca3b (106915759): ATP-binding cassette, subfamily A (ABC1), member 3 [K05643]
  abca12 (106909882): ATP-binding cassette sub-family A member 12 [K05646]
  abca5 (106919256): ATP-binding cassette, subfamily A (ABC1), member 5 [K05648]
  tap1 (106903295): antigen peptide transporter 1 [K05653; EC 7.4.2.14]
  tap2a (106908352): antigen peptide transporter 2-like [K05654; EC 7.4.2.14]
  tap2t (106915984): antigen peptide transporter 2-like isoform X1 [K05654; EC 7.4.2.14]
  abcb8 (106905667): ATP-binding cassette, subfamily B (MDR/TAP), member 8 [K05655]
  abcb9 (106932217): ATP-binding cassette, subfamily B (MDR/TAP), member 9 [K05656]
  abcb10 (106924148): ATP-binding cassette, subfamily B (MDR/TAP), member 10 [K05657]
  abcb4 (106929185): multidrug resistance protein 1-like [K05658; EC 7.6.2.2]
  abcb6a (106905083): ATP-binding cassette, subfamily B (MDR/TAP), member 6 [K05661]
  abcb7 (106918097): ATP-binding cassette, subfamily B (MDR/TAP), member 7 [K05662]
  abcb11a (106926439): ATP-binding cassette, subfamily B (MDR/TAP), member 11 [K05664]
  abcb11b (106930321): ATP-binding cassette, subfamily B (MDR/TAP), member 11 [K05664]
  abcc1 (106907842): multidrug resistance-associated protein 1-like [K05665; EC 7.6.2.3]
  abcc6a (106926717): multidrug resistance-associated protein 1-like [K05665; EC 7.6.2.3]
  106904223: canalicular multispecific organic anion transporter 1-like [K05666]
  abcc3 (106904610): ATP-binding cassette, subfamily C (CFTR/MRP), member 3 [K05667]
  abcc5 (106914315): ATP-binding cassette, subfamily C (CFTR/MRP), member 5 [K05668]
  106920040: ATP-binding cassette, subfamily C (CFTR/MRP), member 5 [K05668]
  abcc12 (106931204): ATP-binding cassette, subfamily C (CFTR/MRP), member 12 [K05672]
  106910956: multidrug resistance-associated protein 4-like [K05673]
  abcc4 (106929529): multidrug resistance-associated protein 4-like [K05673]
  abcc10 (106930255): ATP-binding cassette, subfamily C (CFTR/MRP), member 10 [K05674]
  abcd1 (106910428): ATP-binding cassette sub-family D member 1-like isoform X1 [K05675; EC 7.6.2.4]
  abcd2 (106931396): ATP-binding cassette sub-family D member 2 [K05676; EC 7.6.2.4]
  abcd3a (106910164): ATP-binding cassette sub-family D member 3 [K05677; EC 7.6.2.4]
  abcd4 (106919672): ATP-binding cassette sub-family D member 4 isoform X1 [K05678; EC 7.6.2.8]
  abcg1 (106914324): ATP-binding cassette, subfamily G (WHITE), member 1 [K05679]
  abcg4a (106915747): ATP-binding cassette, subfamily G (WHITE), member 4 [K05680]
  abcg2b (106905498): ATP-binding cassette sub-family G member 2-like [K05681]
  abcg2d (106928643): ATP-binding cassette sub-family G member 2-like [K05681]
  abcg2a (106932807): ATP-binding cassette sub-family G member 2-like isoform X1 [K05681]
  abcg5 (106909569): ATP-binding cassette, subfamily G (WHITE), member 5 (sterolin 1) [K05683]
  abcg8 (106909562): ATP-binding cassette, subfamily G (WHITE), member 8 (sterolin 2) [K05684]
